A KEGG organism pathway
Organism: Fibrobacter succinogenes (Prokaryotes > Bacteria > Fibrobacterota > Fibrobacter)
The steps and any description are KEGG's general ones. This genome's genes are matched to them by orthology.

Genes:
- Fisuc_0188: DNA mismatch repair protein MutS [K03555]
- Fisuc_0684: DNA mismatch repair protein MutL [K03572]
- Fisuc_2539: UvrD/REP helicase [K03657; EC 5.6.2.4]
- Fisuc_0276: UvrD/REP helicase [K03657; EC 5.6.2.4]
- Fisuc_0692: UvrD/REP helicase [K03657; EC 5.6.2.4]
- Fisuc_2334: exodeoxyribonuclease VII, large subunit [K03601; EC 3.1.11.6]
- Fisuc_2217: Exonuclease VII small subunit [K03602; EC 3.1.11.6]
- Fisuc_1920: single-stranded-DNA-specific exonuclease RecJ [K07462; EC 3.1.-.-]
- Fisuc_2962: single-strand binding protein [K03111]
- Fisuc_0686: DNA polymerase III, alpha subunit [K02337; EC 2.7.7.7]
- Fisuc_1334: DNA polymerase III, beta subunit [K02338; EC 2.7.7.7]
- Fisuc_0286: DNA polymerase III, subunits gamma and tau [K02343; EC 2.7.7.7]
- Fisuc_0247: DNA polymerase III, delta subunit [K02340; EC 2.7.7.7]
- Fisuc_1919: AAA ATPase [K02341; EC 2.7.7.7]
- Fisuc_1984: DNA polymerase III, epsilon subunit [K02342; EC 2.7.7.7]
- Fisuc_1942: DNA polymerase III, epsilon subunit [K02342; EC 2.7.7.7]
- Fisuc_0127: DNA ligase, NAD-dependent [K01972; EC 6.5.1.2]

The pathway described above: Mismatch repair - Fibrobacter succinogenes
KEGG pathway fsu03430
Class: Genetic Information Processing > Replication and repair
